A KEGG organism pathway
Organism: Nitrosopumilus zosterae (Prokaryotes > Archaea > Nitrososphaerota > Nitrosopumilus)
Genes are placed on KEGG's reference pathway by orthology. The organism may not use every step.

Reactions:
* Pyruvate <=> Acetyl-CoA. 2 Reduced ferredoxin + Acetyl-CoA + CO2 + 2 H+ <=> 2 Oxidized ferredoxin + Pyruvate + CoA (R01196, EC 1.2.7.11). Catalysed by 2-oxoglutarate/2-oxoacid ferredoxin oxidoreductase subunit alpha: NZOSNM25_001609; 2-oxoglutarate/2-oxoacid ferredoxin oxidoreductase subunit beta: NZOSNM25_001608.
* Pyruvate <=> Phosphoenolpyruvate. ATP + Pyruvate + Orthophosphate <=> AMP + Phosphoenolpyruvate + Diphosphate (R00206, EC 2.7.9.1). Catalysed by pyruvate, orthophosphate dikinase: NZOSNM25_000929.
* Oxaloacetate <=> (S)-Malate. (S)-Malate + NAD+ <=> Oxaloacetate + NADH + H+ (R00342, EC 1.1.1.37). Catalysed by malate dehydrogenase: NZOSNM25_001327, NZOSNM25_001704.
* Acetyl phosphate => Acetate. Acetyl phosphate + H2O <=> Acetate + Orthophosphate (R00317, EC 3.6.1.7). Catalysed by acylphosphatase: NZOSNM25_001990.
* Acetate <=> Acetyl adenylate. ATP + Acetate <=> Diphosphate + Acetyl adenylate (R00316, EC 6.2.1.1). Catalysed by acetyl-CoA synthetase: NZOSNM25_001058, NZOSNM25_001250.
* Acetyl adenylate <=> Acetyl-CoA. Acetyl adenylate + CoA <=> AMP + Acetyl-CoA (R00236, EC 6.2.1.1). Catalysed by acetyl-CoA synthetase: NZOSNM25_001058, NZOSNM25_001250.
* Acetyl-CoA => Acetoacetyl-CoA. 2 Acetyl-CoA <=> CoA + Acetoacetyl-CoA (R00238, EC 2.3.1.9). Catalysed by acetyl-CoA C-acetyltransferase: NZOSNM25_000149, NZOSNM25_001093.
* (S)-Malate <=> Pyruvate. (S)-Malate + NAD+ <=> Pyruvate + CO2 + NADH + H+ (R00214, EC 1.1.1.38). Catalysed by malate dehydrogenase (oxaloacetate-decarboxylating): NZOSNM25_000975.
* Acetyl-CoA => alpha-Isopropylmalate. alpha-Isopropylmalate + CoA <=> Acetyl-CoA + 3-Methyl-2-oxobutanoic acid + H2O (R01213, EC 2.3.3.13). Catalysed by 2-isopropylmalate synthase: NZOSNM25_000806.
* Oxaloacetate <=> Phosphoenolpyruvate. ATP + Oxaloacetate <=> ADP + Phosphoenolpyruvate + CO2 (R00341, EC 4.1.1.49). Catalysed by phosphoenolpyruvate carboxykinase (ATP): NZOSNM25_001646.
* Ethanol <=> Acetaldehyde. Ethanol + NAD+ <=> Acetaldehyde + NADH + H+ (R00754, EC 1.1.1.1). Catalysed by alcohol dehydrogenase, propanol-preferring: NZOSNM25_000634, NZOSNM25_001492.
* (R)-S-Lactoylglutathione <=> Methylglyoxal. (R)-S-Lactoylglutathione <=> Glutathione + Methylglyoxal (R02530, EC 4.4.1.5). Catalysed by lactoylglutathione lyase: NZOSNM25_001078.

Name of this pathway: Pyruvate metabolism - Nitrosopumilus zosterae
KEGG pathway nzt00620
Class: Metabolism > Carbohydrate metabolism
